AMP biosynthesis via salvage pathway in Heterobasidion irregulare TC 32-1

Class: Purine metabolism. Proteins placed by automatic annotation (unreviewed entries).

Sub-pathway: AMP from adenine
Step 1 of 1: adenine phosphoribosyltransferase (EC 2.4.2.7). Genes: HETIRDRAFT_123964 (W4KGE4)
  AMP + diphosphate = 5-phospho-alpha-D-ribose 1-diphosphate + adenine [RHEA:16609]

Sub-pathway: AMP from adenosine
Step 1 of 1: adenosine kinase (EC 2.7.1.20). Genes: HETIRDRAFT_437482 (W4KLN2)
  adenosine + ATP = AMP + ADP + H(+) [RHEA:20824]
